A KEGG organism pathway
Organism: Delphinus delphis (saddleback dolphin) (Eukaryotes > Animals > Mammals > Artiodactyla)
Derived from the reference map by orthology, which does not show that the pathway is active here.

Reaction sequence 1:
Step 1: Glycine => 5-Aminolevulinate. Succinyl-CoA + Glycine <=> 5-Aminolevulinate + CoA + CO2 (R00830, EC 2.3.1.37). Catalysed by 5-aminolevulinate synthase: ALAS2 (132417890), ALAS1 (132432353).
Step 2: 5-Aminolevulinate => Porphobilinogen. 2 5-Aminolevulinate <=> Porphobilinogen + 2 H2O (R00036, EC 4.2.1.24). Catalysed by porphobilinogen synthase: ALAD (132427139).
Step 3: Porphobilinogen => Hydroxymethylbilane. 4 Porphobilinogen + H2O <=> Hydroxymethylbilane + 4 Ammonia (R00084, EC 2.5.1.61). Catalysed by hydroxymethylbilane synthase: HMBS (132429474).
Step 4: Hydroxymethylbilane => Uroporphyrinogen III. Hydroxymethylbilane <=> Uroporphyrinogen III + H2O (R03165, EC 4.2.1.75). Catalysed by uroporphyrinogen-III synthase: UROS (132439533).
Step 5: Uroporphyrinogen III => Coproporphyrinogen III. Uroporphyrinogen III <=> Coproporphyrinogen III + 4 CO2 (R03197, EC 4.1.1.37). Catalysed by uroporphyrinogen decarboxylase: UROD (132431474).
Step 6: Coproporphyrinogen III => Protoporphyrinogen IX. Coproporphyrinogen III + Oxygen <=> Protoporphyrinogen IX + 2 CO2 + 2 H2O (R03220, EC 1.3.3.3). Catalysed by coproporphyrinogen III oxidase: CPOX (132424645).
Step 7: Protoporphyrinogen IX => Protoporphyrin. Protoporphyrinogen IX + 3 Oxygen <=> Protoporphyrin + 3 Hydrogen peroxide (R03222, EC 1.3.3.4). Catalysed by protoporphyrinogen/coproporphyrinogen III oxidase: PPOX (132438635).
Step 8: Protoporphyrin => Heme. Protoporphyrin + Fe2+ <=> Heme + 2 H+ (R00310, EC 4.98.1.1). Catalysed by protoporphyrin/coproporphyrin ferrochelatase: FECH (132436303).

Reaction sequence 2 (genes listed for only part of it):
Step 1: L-Glutamyl-tRNA(Glu) => (S)-4-Amino-5-oxopentanoate. Reaction R04109. No gene is listed for this step.
Step 2: (S)-4-Amino-5-oxopentanoate => 5-Aminolevulinate. Reaction R02272. No gene is listed for this step.
Step 3: 5-Aminolevulinate => Porphobilinogen. Reaction R00036 (ALAD), as in step 2 of reaction sequence 1.
Step 4: Porphobilinogen => Hydroxymethylbilane. Reaction R00084 (HMBS), as in step 3 of reaction sequence 1.
Step 5: Hydroxymethylbilane => Uroporphyrinogen III. Reaction R03165 (UROS), as in step 4 of reaction sequence 1.
Step 6: Uroporphyrinogen III => Coproporphyrinogen III. Reaction R03197 (UROD), as in step 5 of reaction sequence 1.
Step 7: Coproporphyrinogen III => Coproporphyrin III. Coproporphyrinogen III + 3 Oxygen <=> Coproporphyrin III + 3 Hydrogen peroxide (R04178, EC 1.3.3.15). Catalysed by protoporphyrinogen/coproporphyrinogen III oxidase: PPOX.
Step 8: Coproporphyrin III => Fe-coproporphyrin III. Fe-coproporphyrin III + 2 H+ <=> Coproporphyrin III + Fe2+ (R11329, EC 4.99.1.9). Catalysed by protoporphyrin/coproporphyrin ferrochelatase: FECH.
Step 9: Fe-coproporphyrin III => Heme. Reaction R11522. No gene is listed for this step.

Further reactions:
* L-Glutamate => L-Glutamyl-tRNA(Glu). tRNA(Glu) + L-Glutamate + ATP <=> L-Glutamyl-tRNA(Glu) + Diphosphate + AMP (R05578, EC 6.1.1.17). Catalysed by glutamyl-tRNA synthetase: 132418721, EARS2 (132438077); bifunctional glutamyl/prolyl-tRNA synthetase: EPRS1 (132415096).
* Cob(II)yrinate a,c diamide => Adenosyl cobyrinate a,c diamide. 2 ATP + 2 Cob(II)yrinate a,c diamide + [Reduced NADPH---hemoprotein reductase] <=> 2 Triphosphate + 2 Adenosyl cobyrinate a,c diamide + [Oxidized NADPH---hemoprotein reductase] (R12184, EC 2.5.1.17). Catalysed by cob(I)alamin adenosyltransferase: MMAB (132435950).
* Cob(I)yrinate a,c diamide => Adenosyl cobyrinate a,c diamide. Cob(I)yrinate a,c diamide + ATP <=> Adenosyl cobyrinate a,c diamide + Triphosphate (R05220, EC 2.5.1.17). Catalysed by cob(I)alamin adenosyltransferase: MMAB.
* Uroporphyrinogen I => Coproporphyrinogen I. Uroporphyrinogen I <=> Coproporphyrinogen I + 4 CO2 (R04972, EC 4.1.1.37). Catalysed by uroporphyrinogen decarboxylase: UROD.
* Heme <=> Biliverdin + Fe2+. Heme + 3 [Reduced NADPH---hemoprotein reductase] + 3 Oxygen <=> Biliverdin + CO + Fe2+ + 3 [Oxidized NADPH---hemoprotein reductase] + 3 H2O (R00311, EC 1.14.14.18). Catalysed by heme oxygenase 1: HMOX1 (132434042); heme oxygenase 2: HMOX2 (132437975).
* Fe2+ => Fe3+. Oxygen + 4 Fe2+ + 4 H+ <=> 4 Fe3+ + 2 H2O (R00078, EC 1.16.3.1). Catalysed by ferritin heavy chain: FTH1 (132429976), 132438522; ceruloplasmin: CP (132425056); hephaestin: HEPH (132418876), HEPHL1 (132429023); ferritin, mitochondrial: FTMT (132422130); frataxin: FXN (132427317).
* Biliverdin => Bilirubin. Bilirubin + NAD+ <=> Biliverdin + NADH + H+ (R02391, EC 1.3.1.24). Catalysed by biliverdin reductase: BLVRA (132430890); biliverdin reductase / flavin reductase: BLVRB (132415876).
* Bilirubin => Bilirubin beta-diglucuronide. 2 UDP-glucuronate + Bilirubin <=> 2 UDP + Bilirubin beta-diglucuronide (R02389, EC 2.4.1.17). Catalysed by glucuronosyltransferase: 132425935, 132428285, 132428286, 138414088.
* Bilirubin beta-diglucuronide => D-Urobilinogen. Bilirubin beta-diglucuronide + 2 H2O + 3 Reduced acceptor <=> D-Urobilinogen + 2 D-Glucuronate + 3 Acceptor (R04979, EC 3.2.1.31). Catalysed by beta-glucuronidase: GUSB (132438201).
* Biliverdin => Bilirubin. Bilirubin + NADP+ <=> Biliverdin + NADPH + H+ (R02393, EC 1.3.1.24). Catalysed by biliverdin reductase: BLVRA; biliverdin reductase / flavin reductase: BLVRB.
* Heme => Cytochrome c. Cytochrome c <=> Apocytochrome c + Heme (R02480, EC 4.4.1.17). Catalysed by cytochrome c heme-lyase: HCCS (132418009).
* Heme => Heme O. Heme + H2O + trans,trans-Farnesyl diphosphate <=> Heme O + Diphosphate (R07411, EC 2.5.1.141). Catalysed by heme o synthase: COX10 (132414831).
* Heme O => Heme A. Heme O + H2O + 2 Acceptor <=> Heme A + 2 Reduced acceptor (R07412, EC 1.17.99.9). Catalysed by heme a synthase: COX15 (132439714).
* Cob(I)alamin => Cobamide coenzyme. ATP + Cob(I)alamin <=> Triphosphate + Cobamide coenzyme (R01492, EC 2.5.1.17). Catalysed by cob(I)alamin adenosyltransferase: MMAB.
* Cobinamide => Adenosyl cobinamide. ATP + Cobinamide <=> Triphosphate + Adenosyl cobinamide (R07268, EC 2.5.1.17). Catalysed by cob(I)alamin adenosyltransferase: MMAB.

This pathway is Porphyrin metabolism - Delphinus delphis (saddleback dolphin).
KEGG pathway ddp00860
Class: Metabolism > Metabolism of cofactors and vitamins

Porphyrins are a group of chemical compounds with the backbone ring structure consisting of four linked pyrrole units. Metal complexes of porphyrins, as well as those of corrinoids with the one-carbon shorter ring structure, play important biological roles. They include iron-containing heme, magnesium-containing chlorophyll, nickel-containing coenzyme F430 and cobalt-containing cobamide (such as vitamin B12 coenzyme) as shown in this map.

Modules complete in this genome:
* Heme biosynthesis, animals and fungi, glycine => heme (M00868)
